Organism: Jezberella montanilacus. Proteins placed by automatic annotation (unreviewed entries).

Member: tRNA (guanine(46)-N(7))-methyltransferase (EC 2.1.1.33). Genes: trmB (BCM14_1716, A0A2T0XGK1)
  guanosine(46) in tRNA + S-adenosyl-L-methionine = N(7)-methylguanosine(46) in tRNA + S-adenosyl-L-homocysteine [RHEA:42708]

Pathway: N(7)-methylguanine-tRNA biosynthesis (trna modification) in Jezberella montanilacus.
